EMBL GEMs Lactobacillus hominis DSM 23910 CRBIP 24 179 type strain CRBIP 24 179: Threonine and Lysine Metabolism
Organism: Lactobacillus hominis DSM 23910 CRBIP 24 179 type strain CRBIP 24 179
8 reactions and 6 genes.
The model file names no subsystems; reactions are grouped by the subsystem or pathway that their identifiers have in BiGG, VMH, KEGG or MetaCyc, so a group may be only a fragment of its pathway.

1. Aspartate kinase, EC 2.7.2.4
   L-Aspartate + ATP <-> 4-Phospho-L-aspartate + ADP  (cytosol)
   Genes: BN55_RS01030

2. Aspartate-semialdehyde dehydrogenase, EC 1.2.1.11
   L-Aspartate 4-semialdehyde + NADP+ + Phosphate <-> 4-Phospho-L-aspartate + H+ + NADPH  (cytosol)
   Genes: BN55_RS01035

3. Homoserine dehydrogenase (NADPH), EC 1.1.1.3
   L-Homoserine + NADP+ <-> L-Aspartate 4-semialdehyde + H+ + NADPH  (cytosol)
   Genes: BN55_RS01045

4. Homoserine kinase, EC 2.7.1.39
   ATP + L-Homoserine -> ADP + H+ + O-Phospho-L-homoserine  (cytosol)
   Genes: thrB

5. Threonine synthase, EC 4.2.3.1
   H2O + O-Phospho-L-homoserine -> Phosphate + L-Threonine  (cytosol)
   Genes: thrC

6. Succinyl-diaminopimelate desuccinylase, EC 3.5.1.18
   H2O + N-Succinyl-LL-2,6-diaminoheptanedioate -> LL-2,6-Diaminoheptanedioate + Succinate  (cytosol)
   Genes: pepV

7. Succinyldiaminopimelate transaminase, EC 2.6.1.17
   2-Oxoglutarate + N-Succinyl-LL-2,6-diaminoheptanedioate <-> L-Glutamate + N-Succinyl-2-L-amino-6-oxoheptanedioate  (cytosol)

8. Tetrahydrodipicolinate succinylase, EC 2.3.1.117
   H2O + Succinyl-CoA + 2,3,4,5-Tetrahydrodipicolinate -> CoA + N-Succinyl-2-L-amino-6-oxoheptanedioate  (cytosol)

Genes: BN55_RS01035, BN55_RS01030, BN55_RS01045, thrB, pepV, thrC